Heme O biosynthesis in Sphingopyxis panaciterrulae

Class: Porphyrin-containing compound metabolism. Proteins placed by automatic annotation (unreviewed entries).

Sub-pathway: heme O from protoheme
Step 1 of 1: heme o synthase (EC 2.5.1.141). Genes: ctaB (FHR21_001780, A0A7W9B562)
  heme b + (2E,6E)-farnesyl diphosphate + H2O = Fe(II)-heme o + diphosphate [RHEA:28070]
